Organism: Kingella kingae ATCC 23330. Proteins placed by automatic annotation (unreviewed entries).

Member: glycine hydroxymethyltransferase (EC 2.1.2.1). Genes: glyA (HMPREF0476_1360, F5S827)
  (6R)-5,10-methylene-5,6,7,8-tetrahydrofolate + glycine + H2O = (6S)-5,6,7,8-tetrahydrofolate + L-serine [RHEA:15481]
Member: methylenetetrahydrofolate reductase (NADH) (EC 1.5.1.54); methylenetetrahydrofolate reductase [NAD(P)H] (EC 1.5.1.20). Genes: metF (HMPREF0476_0285, F5S502)
  (6S)-5-methyl-5,6,7,8-tetrahydrofolate + NAD(+) = (6R)-5,10-methylene-5,6,7,8-tetrahydrofolate + NADH + H(+) [RHEA:19821]
Member: formate--tetrahydrofolate ligase (EC 6.3.4.3). Genes: fhs (HMPREF0476_0898, F5S6R5)
  (6S)-5,6,7,8-tetrahydrofolate + formate + ATP = (6R)-10-formyltetrahydrofolate + ADP + phosphate [RHEA:20221]
Member: methenyltetrahydrofolate cyclohydrolase (EC 3.5.4.9); methylenetetrahydrofolate dehydrogenase (NADP(+)) (EC 1.5.1.5). Genes: folD (HMPREF0476_1415, F5S882)
  (6R)-5,10-methenyltetrahydrofolate + H2O = (6R)-10-formyltetrahydrofolate + H(+) [RHEA:23700]
  (6R)-5,10-methylene-5,6,7,8-tetrahydrofolate + NADP(+) = (6R)-5,10-methenyltetrahydrofolate + NADPH [RHEA:22812]

Pathway: tetrahydrofolate interconversion (one-carbon metabolism) in Kingella kingae ATCC 23330.
